# Amino acid metabolism > biosynthesis > serine family > glycine > serine hydroxymethyltransferase (SHM)

Organism: Oryza sativa ssp. japonica
Source: MapMan bin assignment (PLAZA 5.0)

Genes assigned to this bin (4):
- LOC4324773 (serine hydroxymethyltransferase 7)
- LOC4338868 (serine hydroxymethyltransferase 7)
- LOC4350456 (serine hydroxymethyltransferase 4)
- LOC4352058 (serine hydroxymethyltransferase 4)

Identifier: 4.1.4.3.1
Parent bin: Amino acid metabolism > biosynthesis > serine family > glycine
